Tryptophan Metabolism (SMP0644667, PW685012)

Organism: Edwardsiella tarda ATCC 23685
Category: Metabolite Pathway / Metabolic
Propagated by homology from SMP0000835

Reactions among these elements
1. 2-Aminoacrylic acid => 2-iminopropanoate
2. 2-iminopropanoate + Water + Hydrogen Ion => Ammonium + Pyruvic acid
3. NAD + Coenzyme A + Pyruvic acid => Acetyl-CoA + Carbon dioxide + NADH

Proteins
Pyruvate kinase; Tryptophan synthase alpha chain; Tryptophan synthase beta chain

Genes in the diagram
EDWATA_01145

Compounds and other labels in the diagram
(1S,2R)-1-C-(indol-3-yl)glycerol 3-phosphate; 1-(o-carboxyphenylamino)-1'-deoxyribulose 5'-phosphate; 2-Aminoacrylic acid; 2-Aminobenzoic acid; 2-iminopropanoate; Acetyl-CoA; Ammonium; Carbon dioxide; Chorismate; Coenzyme A; D-Glutamine; D-Glyceraldehyde 3-phosphate; Hydrogen Ion; Indole; L-Glutamic acid; L-Glutamine; L-Serine; L-Tryptophan;  N-(5-phosphoribosyl)-anthranilate; NAD; NADH; Phosphoribosyl pyrophosphate; Protein; Pyrophosphate; Pyruvic acid; Water

Summary
The biosynthesis of L-tryptophan begins with L-glutamine interacting with a chorismate through a anthranilate synthase which results in a L-glutamic acid, a pyruvic acid, a hydrogen ion and a 2-aminobenzoic acid. The aminobenzoic acid interacts with a phosphoribosyl pyrophosphate through an anthranilate synthase component II resulting in a pyrophosphate and a N-(5-phosphoribosyl)-anthranilate. The latter compound is then metabolized by an indole-3-glycerol phosphate synthase / phosphoribosylanthranilate isomerase resulting in a 1-(o-carboxyphenylamino)-1-deoxyribulose 5'-phosphate. This compound then interacts with a hydrogen ion through a indole-3-glycerol phosphate synthase / phosphoribosylanthranilate isomerase resulting in the release of carbon dioxide, a water molecule and a (1S,2R)-1-C-(indol-3-yl)glycerol 3-phosphate. The latter compound then interacts with a D-glyceraldehyde 3-phosphate and an Indole. The indole interacts with an L-serine through a tryptophan synthase, β subunit dimer resulting in a water molecule and an L-tryptophan. The metabolism of L-tryptophan starts with L-tryptophan being dehydrogenated by a tryptophanase / L-cysteine desulfhydrase resulting in the release of a hydrogen ion, an Indole and a 2-aminoacrylic acid. The latter compound is isomerized into a 2-iminopropanoate. This compound then interacts with a water molecule and a hydrogen ion spontaneously resulting in the release of an Ammonium and a pyruvic acid. The pyruvic acid then interacts with a coenzyme A through a NAD driven pyruvate dehydrogenase complex resulting in the release of a NADH, a carbon dioxide and an Acetyl-CoA